A KEGG organism pathway
Organism: Microbacterium paraoxydans (Prokaryotes > Bacteria > Actinomycetota > Microbacterium)
The steps and any description are KEGG's general ones. This genome's genes are matched to them by orthology.

## Genes
  IZR02_07430: ribonuclease III [K03685; EC 3.1.26.3]
  orn (IZR02_07780): oligoribonuclease [K13288; EC 3.1.-.-]
  IZR02_15710: serine/threonine protein kinase [K07178; EC 2.7.11.1]

The pathway described above: Ribosome biogenesis in eukaryotes - Microbacterium paraoxydans
KEGG pathway mpao03008
Class: Genetic Information Processing > Translation

Ribosomes are the cellular factories responsible for making proteins. In eukaryotes, ribosome biogenesis involves the production and correct assembly of four rRNAs and about 80 ribosomal proteins. It requires hundreds of factors not present in the mature particle. In the absence of these proteins, ribosome biogenesis is stalled and cell growth is terminated even under optimal growth conditions. The primary pre-rRNA transcript is assembled into the 90S pre-ribosome, which contains both 40S and 60S assembly factors. Within this complex, the pre-rRNA is cleaved. pre-60S ribosomes are subjected to several sequential processing steps in the nucleoplasm involving numerous assembly intermediates before it is exported to the cytoplasm and matured into the 60S ribosomal subunit. The pre-40S ribosome is matured to the small ribosomal subunit in the cytoplasm by cleavage.
